PGSC0003DMG400027562 targets
Solanum tuberosum, PlantRegMap

Method: promoter scan with the factor's binding motif, no further support

Genes with the motif in their promoter (162):
NR3, PGSC0003DMG400000335, PGSC0003DMG400001204, PGSC0003DMG400001715, PGSC0003DMG400002117, PGSC0003DMG400002171, PGSC0003DMG400002547, PGSC0003DMG400003569, PGSC0003DMG400004376, PGSC0003DMG400004996, PGSC0003DMG400005539, PGSC0003DMG400005767, PGSC0003DMG400005846, PGSC0003DMG400005934, PGSC0003DMG400005977, PGSC0003DMG400006149, PGSC0003DMG400006468, PGSC0003DMG400006623, PGSC0003DMG400006643, PGSC0003DMG400006990, PGSC0003DMG400007275, PGSC0003DMG400007349, PGSC0003DMG400008251, PGSC0003DMG400008453, PGSC0003DMG400009744,
PGSC0003DMG400010002, PGSC0003DMG400010178, PGSC0003DMG400011494, PGSC0003DMG400011619, PGSC0003DMG400012024, PGSC0003DMG400012428, PGSC0003DMG400012771, PGSC0003DMG400013110, PGSC0003DMG400014061, PGSC0003DMG400014193, PGSC0003DMG400014888, PGSC0003DMG400015413, PGSC0003DMG400015770, PGSC0003DMG400016532, PGSC0003DMG400016634, PGSC0003DMG400016834, PGSC0003DMG400016915, PGSC0003DMG400016952, PGSC0003DMG400017411, PGSC0003DMG400017455, PGSC0003DMG400017651, PGSC0003DMG400018080, PGSC0003DMG400018129, PGSC0003DMG400019188, PGSC0003DMG400019412,
PGSC0003DMG400020209, PGSC0003DMG400020968, PGSC0003DMG400021387, PGSC0003DMG400022099, PGSC0003DMG400022380, PGSC0003DMG400023729, PGSC0003DMG400023748, PGSC0003DMG400023869, PGSC0003DMG400024109, PGSC0003DMG400024750, PGSC0003DMG400025262, PGSC0003DMG400027021, PGSC0003DMG400027400, PGSC0003DMG400027576, PGSC0003DMG400027719, PGSC0003DMG400028063, PGSC0003DMG400028288, PGSC0003DMG400028364, PGSC0003DMG400028533, PGSC0003DMG400028951, PGSC0003DMG400029094, PGSC0003DMG400029149, PGSC0003DMG400029176, PGSC0003DMG400029384, PGSC0003DMG400029649,
PGSC0003DMG400029777, PGSC0003DMG400030020, PGSC0003DMG400030902, PGSC0003DMG400031071, PGSC0003DMG400032191, PGSC0003DMG400032521, PGSC0003DMG400032542, PGSC0003DMG400034335, PGSC0003DMG400034396, PGSC0003DMG400034440, PGSC0003DMG400034455, PGSC0003DMG400034490, PGSC0003DMG400034652, PGSC0003DMG400034898, PGSC0003DMG400034914, PGSC0003DMG400034920, PGSC0003DMG400035112, PGSC0003DMG400035504, PGSC0003DMG400035733, PGSC0003DMG400036245, PGSC0003DMG400036266, PGSC0003DMG400036868, PGSC0003DMG400036929, PGSC0003DMG400037194, PGSC0003DMG400037270,
PGSC0003DMG400037577, PGSC0003DMG400037611, PGSC0003DMG400038207, PGSC0003DMG400038211, PGSC0003DMG400038822, PGSC0003DMG400038990, PGSC0003DMG400039005, PGSC0003DMG400039281, PGSC0003DMG400039466, PGSC0003DMG400039515, PGSC0003DMG400039546, PGSC0003DMG400039830, PGSC0003DMG400039909, PGSC0003DMG400040070, PGSC0003DMG400040240, PGSC0003DMG400040250, PGSC0003DMG400040717, PGSC0003DMG400040785, PGSC0003DMG400041000, PGSC0003DMG400041542, PGSC0003DMG400041569, PGSC0003DMG400041687, PGSC0003DMG400041739, PGSC0003DMG400041836, PGSC0003DMG400042264,
PGSC0003DMG400042269, PGSC0003DMG400042298, PGSC0003DMG400042311, PGSC0003DMG400042409, PGSC0003DMG400043285, PGSC0003DMG400043350, PGSC0003DMG400043761, PGSC0003DMG400044159, PGSC0003DMG400044442, PGSC0003DMG400044487, PGSC0003DMG400044705, PGSC0003DMG400044784, PGSC0003DMG400044845, PGSC0003DMG400044924, PGSC0003DMG400045298, PGSC0003DMG400046141, PGSC0003DMG400046226, PGSC0003DMG400046271, PGSC0003DMG400046326, PGSC0003DMG400046358, PGSC0003DMG400046892, PGSC0003DMG400046947, PGSC0003DMG401006288, PGSC0003DMG401009896, PGSC0003DMG401011556,
PGSC0003DMG401025689, PGSC0003DMG401026234, PGSC0003DMG401029578, PGSC0003DMG401030822, PGSC0003DMG401031196, PGSC0003DMG402015471, PGSC0003DMG402016414, PGSC0003DMG402018896, PGSC0003DMG402022175, PGSC0003DMG402022708, PGSC0003DMG402023866, PGSC0003DMG403024074
